Pathway: Cysteine and methionine metabolism - Clostridium drakei
KEGG pathway cdrk00270
Organism: Clostridium drakei (Prokaryotes > Bacteria > Clostridia > Clostridium)
Projected from a reference pathway through KEGG orthologs, so not all of it need apply to this organism.
Class: Metabolism > Amino acid metabolism

Cysteine and methionine are sulfur-containing amino acids. Cysteine is synthesized from serine through different pathways in different organism groups. In bacteria and plants, cysteine is converted from serine (via acetylserine) by transfer of hydrogen sulfide. In animals, methionine-derived homocysteine is used as sulfur source and its condensation product with serine (cystathionine) is converted to cysteine. Cysteine is metabolized to pyruvate in multiple routes. Methionine is an essential amino acid, which animals cannot synthesize. In bacteria and plants, methionine is synthesized from aspartate. S-Adenosylmethionine (SAM), synthesized from methionine and ATP, is a methyl group donor in many important transfer reactions including DNA methylation for regulation of gene expression. SAM may also be used to regenerate methionine in the methionine salvage pathway.

Methionine biosynthesis, aspartate => homoserine => methionine (module M00017, complete in this genome)
1) L-Aspartate => 4-Phospho-L-aspartate. ATP + L-Aspartate <=> ADP + 4-Phospho-L-aspartate (R00480, EC 2.7.2.4). Catalysed by aspartate kinase: B9W14_05700, B9W14_10830.
2) 4-Phospho-L-aspartate => L-Aspartate 4-semialdehyde. L-Aspartate 4-semialdehyde + Orthophosphate + NADP+ <=> 4-Phospho-L-aspartate + NADPH + H+ (R02291, EC 1.2.1.11). Catalysed by aspartate-semialdehyde dehydrogenase: B9W14_10835, B9W14_21180.
3) L-Aspartate 4-semialdehyde <=> L-Homoserine. L-Homoserine + NAD+ <=> L-Aspartate 4-semialdehyde + NADH + H+ (R01773, EC 1.1.1.3). Catalysed by homoserine dehydrogenase: B9W14_01285. Alternatively: L-Homoserine + NADP+ <=> L-Aspartate 4-semialdehyde + NADPH + H+ (R01775, EC 1.1.1.3). Catalysed by homoserine dehydrogenase: B9W14_01285.
4) L-Homoserine <=> O-Succinyl-L-homoserine. Succinyl-CoA + L-Homoserine <=> CoA + O-Succinyl-L-homoserine (R01777, EC 2.3.1.46). Catalysed by homoserine O-succinyltransferase/O-acetyltransferase: B9W14_19830.
5) O-Succinyl-L-homoserine => L-Cystathionine. O-Succinyl-L-homoserine + L-Cysteine <=> L-Cystathionine + Succinate (R03260, EC 2.5.1.48). Catalysed by cystathionine gamma-synthase: B9W14_23235.
6) From the product of step 3: L-Homoserine => O-Phospho-L-homoserine. ATP + L-Homoserine <=> ADP + O-Phospho-L-homoserine (R01771, EC 2.7.1.39). Catalysed by homoserine kinase: B9W14_12755.
7) O-Phospho-L-homoserine => L-Cystathionine. Reaction R13363. No gene is listed for this step.
8) L-Cystathionine => L-Homocysteine. L-Cystathionine + H2O <=> L-Homocysteine + Ammonia + Pyruvate (R01286, EC 4.4.1.13). Catalysed by cysteine-S-conjugate beta-lyase: B9W14_10215, B9W14_17195; cysteine-S-conjugate beta-lyase: B9W14_05005, B9W14_07775.
9) L-Homocysteine => L-Methionine. 5-Methyltetrahydrofolate + L-Homocysteine <=> Tetrahydrofolate + L-Methionine (R00946, EC 2.1.1.13). Catalysed by 5-methyltetrahydrofolate--homocysteine methyltransferase: B9W14_01295.

Cysteine biosynthesis, serine => cysteine (module M00021, complete in this genome)
1) L-Serine <=> O-Acetyl-L-serine. L-Serine + Acetyl-CoA <=> O-Acetyl-L-serine + CoA (R00586, EC 2.3.1.30). Catalysed by serine O-acetyltransferase: B9W14_00260.
2) O-Acetyl-L-serine + Hydrogen sulfide => L-Cysteine. O-Acetyl-L-serine + Hydrogen sulfide <=> L-Cysteine + Acetate (R00897, EC 2.5.1.47). Catalysed by cysteine synthase: B9W14_17190.

Methionine salvage pathway (module M00034, partly present)
1) L-Methionine => S-Adenosyl-L-methionine. Orthophosphate + Diphosphate + S-Adenosyl-L-methionine <=> ATP + L-Methionine + H2O (R00177, EC 2.5.1.6). Catalysed by S-adenosylmethionine synthetase: B9W14_00045, B9W14_17310, B9W14_25620.
2) S-Adenosyl-L-methionine => S-Adenosylmethioninamine. S-Adenosyl-L-methionine + H+ <=> S-Adenosylmethioninamine + CO2 (R00178, EC 4.1.1.50). Catalysed by S-adenosylmethionine decarboxylase: B9W14_12025.
3) S-Adenosylmethioninamine => 5'-Methylthioadenosine. S-Adenosylmethioninamine + Putrescine <=> 5'-Methylthioadenosine + Spermidine (R01920, EC 2.5.1.16). Catalysed by spermidine synthase: B9W14_20855.
4) 5'-Methylthioadenosine => 5-Methylthio-D-ribose. 5'-Methylthioadenosine + H2O <=> Adenine + 5-Methylthio-D-ribose (R01401, EC 3.2.2.9). Catalysed by adenosylhomocysteine nucleosidase: B9W14_04375.
5) 5-Methylthio-D-ribose => S-Methyl-5-thio-D-ribose 1-phosphate. ATP + 5-Methylthio-D-ribose <=> ADP + S-Methyl-5-thio-D-ribose 1-phosphate (R04143, EC 2.7.1.100). Catalysed by 5-methylthioribose kinase: B9W14_17165.
  Alternative to steps 4-5: 5'-Methylthioadenosine => S-Methyl-5-thio-D-ribose 1-phosphate. 5'-Methylthioadenosine + Orthophosphate <=> Adenine + S-Methyl-5-thio-D-ribose 1-phosphate (R01402, EC 2.4.2.28). Catalysed by purine-nucleoside/S-methyl-5'-thioadenosine phosphorylase / adenosine deaminase: B9W14_05245.
6) S-Methyl-5-thio-D-ribose 1-phosphate <=> S-Methyl-5-thio-D-ribulose 1-phosphate (R04420, EC 5.3.1.23). Catalysed by methylthioribose-1-phosphate isomerase: B9W14_17160.
7) S-Methyl-5-thio-D-ribulose 1-phosphate => 2,3-Diketo-5-methylthiopentyl-1-phosphate. Reaction R07392. No gene is listed for this step.
8) 2,3-Diketo-5-methylthiopentyl-1-phosphate => 2-Hydroxy-3-keto-5-methylthiopentenyl-1-phosphate. Reaction R07393. No gene is listed for this step.
9) 2-Hydroxy-3-keto-5-methylthiopentenyl-1-phosphate => 1,2-Dihydroxy-5-(methylthio)pent-1-en-3-one. 2-Hydroxy-3-keto-5-methylthiopentenyl-1-phosphate + H2O <=> 1,2-Dihydroxy-5-(methylthio)pent-1-en-3-one + Orthophosphate (R07394, EC 3.1.3.87). Catalysed by 2-hydroxy-3-keto-5-methylthiopentenyl-1-phosphate phosphatase: B9W14_06575.
10) 1,2-Dihydroxy-5-(methylthio)pent-1-en-3-one => 4-Methylthio-2-oxobutanoic acid. Reaction R07364. No gene is listed for this step.
11) 4-Methylthio-2-oxobutanoic acid => L-Methionine. Reaction R07396 or R12507. No gene is listed for this step.

Cysteine biosynthesis, methionine => cysteine (module M00609, partly present)
1) L-Methionine => S-Adenosyl-L-methionine. Reaction R00177 (B9W14_00045, B9W14_17310, B9W14_25620), as in step 1 of module M00034.
2) S-Adenosyl-L-methionine => S-Adenosyl-L-homocysteine. Reaction R10404. No gene is listed for this step.
3) S-Adenosyl-L-homocysteine => S-Ribosyl-L-homocysteine. S-Adenosyl-L-homocysteine + H2O <=> S-Ribosyl-L-homocysteine + Adenine (R00194, EC 3.2.2.9). Catalysed by adenosylhomocysteine nucleosidase: B9W14_04375.
4) S-Ribosyl-L-homocysteine => L-Homocysteine. S-Ribosyl-L-homocysteine <=> (S)-4,5-Dihydroxypentane-2,3-dione + L-Homocysteine (R01291, EC 4.4.1.21). Catalysed by S-ribosylhomocysteine lyase: B9W14_11550.
5) L-Homocysteine => L-Cystathionine. Reaction R10305. No gene is listed for this step.
6) L-Cystathionine <=> L-Cysteine. Reaction R01001. No gene is listed for this step.

Further reactions
  S-Adenosyl-L-methionine => S-Adenosyl-L-homocysteine. S-Adenosyl-L-methionine + DNA cytosine <=> S-Adenosyl-L-homocysteine + 5-Methylcytosine in DNA (R04858, EC 2.1.1.37). Catalysed by DNA (cytosine-5)-methyltransferase 1: B9W14_02885.
  L-Methionine => Methanethiol. L-Methionine + H2O <=> Methanethiol + Ammonia + 2-Oxobutanoate (R00654, EC 4.4.1.11). Catalysed by methionine-gamma-lyase: B9W14_04850, B9W14_17680.
  Methanethiol => L-Methionine. O-Acetyl-L-homoserine + Methanethiol <=> L-Methionine + Acetate (R00651, EC 2.5.1.49). Catalysed by O-acetylhomoserine (thiol)-lyase: B9W14_01290, B9W14_10225, B9W14_17315.
  S-Methyl-5-thio-D-ribulose 1-phosphate <=> S-Methyl-1-thio-D-xylulose 5-phosphate (R12718, EC 5.3.3.23). Catalysed by S-methyl-5-thioribulose 1-phosphate isomerase: B9W14_17145.
  L-Homocysteine => L-Methionine. S-Methyl-L-methionine + L-Homocysteine <=> 2 L-Methionine (R11063, EC 2.1.1.10). Catalysed by homocysteine S-methyltransferase: B9W14_10220.
  L-Homoserine => O-Acetyl-L-homoserine. Acetyl-CoA + L-Homoserine <=> CoA + O-Acetyl-L-homoserine (R01776, EC 2.3.1.31). Catalysed by homoserine O-succinyltransferase/O-acetyltransferase: B9W14_19830.
  O-Acetyl-L-homoserine => L-Homocysteine. O-Acetyl-L-homoserine + Hydrogen sulfide <=> L-Homocysteine + Acetate (R01287, EC 2.5.1.49). Catalysed by O-acetylhomoserine (thiol)-lyase: B9W14_01290, B9W14_10225, B9W14_17315.
  O-Acetyl-L-homoserine => L-Homocysteine. O-Acetyl-L-homoserine + Thiosulfate + Thioredoxin + H+ <=> L-Homocysteine + Sulfite + Thioredoxin disulfide + Acetate (R02026). Catalysed by cystathionine gamma-synthase: B9W14_23235; O-acetylhomoserine (thiol)-lyase: B9W14_01290, B9W14_10225, B9W14_17315.
  O-Acetyl-L-homoserine => L-Cystathionine. O-Acetyl-L-homoserine + L-Cysteine <=> L-Cystathionine + Acetate (R03217, EC 2.5.1.48). Catalysed by cystathionine gamma-synthase: B9W14_23235.
  O-Succinyl-L-homoserine => 2-Oxobutanoate. O-Succinyl-L-homoserine + H2O <=> 2-Oxobutanoate + Succinate + Ammonia (R00999, EC 2.5.1.48). Catalysed by cystathionine gamma-synthase: B9W14_23235.
  2-Oxobutanoate <=> (S)-2-Aminobutanoate. (S)-2-Aminobutanoate + 2-Oxoglutarate <=> 2-Oxobutanoate + L-Glutamate (R10991, EC 2.6.1.42). Catalysed by branched-chain amino acid aminotransferase: B9W14_00160, B9W14_03850.
  O-Succinyl-L-homoserine => L-Homocysteine. O-Succinyl-L-homoserine + Hydrogen sulfide <=> L-Homocysteine + Succinate (R01288, EC 2.5.1.48). Catalysed by cystathionine gamma-synthase: B9W14_23235.
  L-Cysteine <=> Pyruvate. L-Cysteine + H2O <=> Hydrogen sulfide + Pyruvate + Ammonia (R00782, EC 4.4.1.13). Catalysed by cysteine-S-conjugate beta-lyase: B9W14_10215, B9W14_17195; cysteine-S-conjugate beta-lyase: B9W14_05005, B9W14_07775.
  3-Sulfino-L-alanine <=> L-Alanine + Sulfur dioxide (R00863, EC 4.1.1.12). Catalysed by aspartate 4-decarboxylase: B9W14_10705.
  3-Sulfino-L-alanine => 3-Sulfinylpyruvate. 3-Sulfino-L-alanine + 2-Oxoglutarate <=> 3-Sulfinylpyruvate + L-Glutamate (R02619, EC 2.6.1.1). Catalysed by aspartate aminotransferase: B9W14_09070, B9W14_09350, B9W14_05755; aspartate aminotransferase: B9W14_19140.
  Mercaptopyruvate => 3-Mercaptolactate. 3-Mercaptolactate + NAD+ <=> Mercaptopyruvate + NADH + H+ (R03104, EC 1.1.1.27). Catalysed by L-lactate dehydrogenase: B9W14_13395, B9W14_04735.
  Mercaptopyruvate => Pyruvate. Mercaptopyruvate + Thioredoxin <=> Hydrogen sulfide + Pyruvate + Thioredoxin disulfide (R03105, EC 2.8.1.2). Catalysed by thiosulfate/3-mercaptopyruvate sulfurtransferase: B9W14_10145, B9W14_12395.
  L-Cysteine <=> Mercaptopyruvate. L-Cysteine + 2-Oxoglutarate <=> Mercaptopyruvate + Glutamate (R00896, EC 2.6.1.1). Catalysed by aspartate aminotransferase: B9W14_09070, B9W14_09350, B9W14_05755; aspartate aminotransferase: B9W14_19140.
  L-Cysteate <=> 3-Sulfopyruvate. L-Cysteate + 2-Oxoglutarate <=> 3-Sulfopyruvate + L-Glutamate (R02433, EC 2.6.1.1). Catalysed by aspartate aminotransferase: B9W14_09070, B9W14_09350, B9W14_05755; aspartate aminotransferase: B9W14_19140.
  L-Cysteine <=> D-Cysteine (R00903, EC 5.1.1.10). Catalysed by amino-acid racemase: B9W14_12955.
  L-Cystine => Thiocysteine. L-Cystine + H2O <=> Pyruvate + Ammonia + Thiocysteine (R02408, EC 4.4.1.13). Catalysed by cysteine-S-conjugate beta-lyase: B9W14_10215, B9W14_17195; cysteine-S-conjugate beta-lyase: B9W14_05005, B9W14_07775.
  L-Serine => Dehydroalanine. L-Serine <=> Dehydroalanine + H2O (R00590, EC 4.3.1.17). Catalysed by L-serine dehydratase: B9W14_00195, B9W14_00200, B9W14_16620.
  O-Phospho-L-serine <=> 3-Phosphonooxypyruvate. O-Phospho-L-serine + 2-Oxoglutarate <=> 3-Phosphonooxypyruvate + L-Glutamate (R04173, EC 2.6.1.52). Catalysed by phosphoserine aminotransferase: B9W14_24790.
  3-Phosphonooxypyruvate <=> 3-Phospho-D-glycerate. 3-Phospho-D-glycerate + NAD+ <=> 3-Phosphonooxypyruvate + NADH + H+ (R01513, EC 1.1.1.95). Catalysed by D-3-phosphoglycerate dehydrogenase / 2-oxoglutarate reductase: B9W14_20620, B9W14_24780, B9W14_21035.
  O-Phospho-L-serine => L-Cysteine. O-Phospho-L-serine + Hydrogen sulfide <=> L-Cysteine + Orthophosphate (R07274, EC 2.5.1.47). Catalysed by cysteine synthase: B9W14_17190.

Other genes on the map
  B9W14_00255: cysteine synthase

Modules complete in this genome
  Cysteine biosynthesis, serine => cysteine (M00021)
  Methionine biosynthesis, aspartate => homoserine => methionine (M00017)
